UDP-N-acetyl-alpha-D-glucosamine biosynthesis in Candidatus Protofrankia datiscae

Class: Nucleotide-sugar biosynthesis. Proteins placed by automatic annotation (unreviewed entries).

Sub-pathway: UDP-N-acetyl-alpha-D-glucosamine from N-acetyl-alpha-D-glucosamine 1-phosphate
Step 1 of 1: UDP-N-acetylglucosamine diphosphorylase (EC 2.7.7.23); glucosamine-1-phosphate N-acetyltransferase (EC 2.3.1.157). Genes: glmU (FsymDg_0741, F8AVS2)
  N-acetyl-alpha-D-glucosamine 1-phosphate + UTP + H(+) = UDP-N-acetyl-alpha-D-glucosamine + diphosphate [RHEA:13509]
  alpha-D-glucosamine 1-phosphate + acetyl-CoA = N-acetyl-alpha-D-glucosamine 1-phosphate + CoA + H(+) [RHEA:13725]
